A KEGG organism pathway
Organism: Bacillus tropicus (Prokaryotes > Bacteria > Bacilli > Bacillus)
The steps and any description are KEGG's general ones. This genome's genes are matched to them by orthology.
Only part of this genome's gene assignments is listed here.

Reaction sequence 1
(1) Chorismate <=> Isochorismate (R01717, EC 5.4.4.2). Catalysed by isochorismate synthase: dhbC (FJR70_07865); menaquinone-specific isochorismate synthase: FJR70_18255.
(2) Isochorismate => 2-Succinyl-5-enolpyruvyl-6-hydroxy-3-cyclohexene-1-carboxylate. Isochorismate + 2-Oxoglutarate <=> 2-Succinyl-5-enolpyruvyl-6-hydroxy-3-cyclohexene-1-carboxylate + CO2 (R08165, EC 2.2.1.9). Catalysed by 2-succinyl-5-enolpyruvyl-6-hydroxy-3-cyclohexene-1-carboxylate synthase: menD (FJR70_18250).
(3) 2-Succinyl-5-enolpyruvyl-6-hydroxy-3-cyclohexene-1-carboxylate => (1R,6R)-6-Hydroxy-2-succinylcyclohexa-2,4-diene-1-carboxylate. 2-Succinyl-5-enolpyruvyl-6-hydroxy-3-cyclohexene-1-carboxylate <=> (1R,6R)-6-Hydroxy-2-succinylcyclohexa-2,4-diene-1-carboxylate + Pyruvate (R08166, EC 4.2.99.20). Catalysed by 2-succinyl-6-hydroxy-2,4-cyclohexadiene-1-carboxylate synthase: menH (FJR70_18245).
(4) (1R,6R)-6-Hydroxy-2-succinylcyclohexa-2,4-diene-1-carboxylate => 2-Succinylbenzoate. 2-Succinylbenzoate + H2O <=> (1R,6R)-6-Hydroxy-2-succinylcyclohexa-2,4-diene-1-carboxylate (R04031, EC 4.2.1.113). Catalysed by o-succinylbenzoate synthase: menC (FJR70_05375), menC (FJR70_18230).
(5) 2-Succinylbenzoate => 2-Succinylbenzoyl-CoA. ATP + 2-Succinylbenzoate + CoA <=> AMP + Diphosphate + 2-Succinylbenzoyl-CoA (R04030, EC 6.2.1.26). Catalysed by o-succinylbenzoate---CoA ligase: menE (FJR70_18235).
(6) 2-Succinylbenzoyl-CoA <=> 1,4-Dihydroxy-2-naphthoyl-CoA. 2-Succinylbenzoyl-CoA <=> 1,4-Dihydroxy-2-naphthoyl-CoA + H2O (R07263, EC 4.1.3.36). Catalysed by naphthoate synthase: menB (FJR70_18240).
(7) 1,4-Dihydroxy-2-naphthoyl-CoA => 1,4-Dihydroxy-2-naphthoate. 1,4-Dihydroxy-2-naphthoyl-CoA + H2O <=> 1,4-Dihydroxy-2-naphthoate + CoA (R07262, EC 3.1.2.28). Catalysed by 1,4-dihydroxy-2-naphthoyl-CoA hydrolase: FJR70_18565.
(8) 1,4-Dihydroxy-2-naphthoate + all-trans-Polyprenyl diphosphate => Demethylmenaquinol. all-trans-Polyprenyl diphosphate + 1,4-Dihydroxy-2-naphthoate <=> Demethylmenaquinol + Diphosphate + CO2 (R10757, EC 2.5.1.74). Catalysed by 1,4-dihydroxy-2-naphthoate polyprenyltransferase: menA (FJR70_03430), FJR70_18260.
(9) Demethylmenaquinol => Menaquinol. Demethylmenaquinol + S-Adenosyl-L-methionine <=> Menaquinol + S-Adenosyl-L-homocysteine (R09736, EC 2.1.1.163). Catalysed by demethylmenaquinone methyltransferase / 2-methoxy-6-polyprenyl-1,4-benzoquinol methylase: menG (FJR70_00285).

Further reactions
* 2-Methoxy-6-all-trans-polyprenyl-1,4-benzoquinol => 5-Methoxy-2-methyl-3-(all-trans-polyprenyl)benzene-1,4-diol. S-Adenosyl-L-methionine + 2-Methoxy-6-all-trans-polyprenyl-1,4-benzoquinol <=> S-Adenosyl-L-homocysteine + 5-Methoxy-2-methyl-3-(all-trans-polyprenyl)benzene-1,4-diol (R09737, EC 2.1.1.201). Catalysed by demethylmenaquinone methyltransferase / 2-methoxy-6-polyprenyl-1,4-benzoquinol methylase: menG.
* Phylloquinone => Phylloquinol. Phylloquinone + NADH + H+ <=> Phylloquinol + NAD+ (R03816, EC 1.6.5.2). Catalysed by NAD(P)H dehydrogenase (quinone): FJR70_02785, FJR70_19010.
* Menaquinone => Menaquinol. Menaquinone + H+ + NADH <=> Menaquinol + NAD+ (R02964, EC 1.6.5.2). Catalysed by NAD(P)H dehydrogenase (quinone): FJR70_02785, FJR70_19010.
* 2-Polyprenyl-6-methoxy-1,4-benzoquinone + S-Adenosyl-L-methionine <=> 2-Polyprenyl-3-methyl-6-methoxy-1,4-benzoquinone + S-Adenosyl-L-homocysteine (R08774). Catalysed by demethylmenaquinone methyltransferase / 2-methoxy-6-polyprenyl-1,4-benzoquinol methylase: menG.

The pathway described above: Ubiquinone and other terpenoid-quinone biosynthesis - Bacillus tropicus
KEGG pathway btro00130
Class: Metabolism > Metabolism of cofactors and vitamins

Modules complete in this genome
* Menaquinone biosynthesis, chorismate (+ polyprenyl-PP) => menaquinol (M00116)
